Streptomycin biosynthesis in Parabacteroides provencensis
Subsystem of 1944636.3 (emmamglass/ProbioticsAndWomensHealth), a genome-scale metabolic model of Parabacteroides provencensis. It holds 7 reactions and 20 genes.
The model file names no subsystems; reactions are grouped by the subsystem or pathway that their identifiers have in BiGG, VMH, KEGG or MetaCyc, so a group may be only a fragment of its pathway.
Gene identifiers with a prefix, such as pdi:BDI_2667, appear to be sequence matches in KEGG and can belong to other species.

1. Myo-Inositol-1(Or 4)-Monophosphatase (rxn28001_c), EC 3.1.3.25
   Inositol 3-phosphate + H2O => Phosphate + L-Inositol  (cytosol)
   Genes: pdi:BDI_2667 or eat:EAT1b_2794

2. myo-Inositol:NAD+ 2-oxidoreductase (rxn00879_c), EC 1.1.1.18
   L-Inositol + NAD <=> 2-Inosose + NADH + H+  (cytosol)
   Genes: sus:Acid_4014 or gim:F1728_28710 or run:DR864_20120 or dori:FH5T_09235 or pdi:BDI_1154 or gim:F1728_21700 or gmr:GmarT_47020 or plh:VT85_08435

3. Hexokinase (rxn34232_c), EC 2.7.1.1, 2.7.1.2
   ATP + D-Glucose <=> D-glucose-6-phosphate + ADP + H+  (cytosol)
   Genes: bmet:BMMGA3_11670 or myl:C3E77_01360 or parc:CI960_05545 or pdi:BDI_3589

4. Dttp:Alpha-D-Glucose-1-Phosphate Thymidylyltransferase (rxn33715_c), EC 2.7.7.24
   Glucose-1-phosphate + TTP <=> PPi + dTDPglucose  (cytosol)
   Genes: pdi:BDI_0650 or hab:SG26_03115 or xyl:ET495_09035

5. Dtdp-Glucose 4,6-Dehydratase (rxn33182_c), EC 4.2.1.46
   dTDPglucose => H2O + dTDP-4-oxo-6-deoxy-D-glucose  (cytosol)
   Genes: pdi:BDI_1834

6. dTDP-4-dehydro-6-deoxy-D-glucose 3,5-epimerase (rxn02000_c), EC 5.1.3.13
   dTDP-4-oxo-6-deoxy-D-glucose <=> dTDP-4-oxo-L-rhamnose  (cytosol)
   Genes: pdi:BDI_1833

7. Dtdp-4-Dehydrorhamnose Reductase (rxn32259_c), EC 1.1.1.133
   NADPH + H+ + dTDP-4-oxo-L-rhamnose <=> dTDP-rhamnose + NADP  (cytosol)
   Genes: pdi:BDI_2511